One subsystem of EMBL GEMs Pelagibaca bermudensis HTCC2601, a genome-scale metabolic model of Pelagibaca bermudensis HTCC2601: 3 reactions and 2 genes.
The model file names no subsystems; reactions are grouped by the subsystem or pathway that their identifiers have in BiGG, VMH, KEGG or MetaCyc, so a group may be only a fragment of its pathway.

- Cytidine + ITP => CMP + H+ + IDP in the cytosol. ITP:cytidine 5'-phosphotransferase (EC 2.7.1.48), encoded by WP_007798705.1.
- DUMP + H+ + 5,10-Methylenetetrahydrofolate + Nicotinamide adenine dinucleotide phosphate - reduced => DTMP + Nicotinamide adenine dinucleotide phosphate + 5,6,7,8-Tetrahydrofolate in the cytosol. Thymidylate synthase (FAD dependent) (EC 2.1.1.148), encoded by thyX [WP_007798024_1].
- ITP + Uridine => H+ + IDP + UMP in the cytosol. Uridine kinase (ITP:Uridine) (EC 2.7.1.48), encoded by WP_007798705.1.

Subsystem: Pyrimidine metabolism